Pathway: Other types of O-glycan biosynthesis - Cellulosimicrobium protaetiae
KEGG pathway cprt00514
Organism: Cellulosimicrobium protaetiae (Prokaryotes > Bacteria > Actinomycetota > Cellulosimicrobium)
Genes are placed on KEGG's reference pathway by orthology. The organism may not use every step.
Class: Metabolism > Glycan biosynthesis and metabolism

## Reactions
  Dolichyl phosphate D-mannose + [Protein]-L-serine <=> Dolichyl phosphate + G13027 (R07620, EC 2.4.1.109). Catalysed by dolichyl-phosphate-mannose-protein mannosyltransferase: FIC82_006670.
